beta-Alanine metabolism - Ischnura elegans (blue-tailed damselfly)
KEGG pathway iel00410
Organism: Ischnura elegans (blue-tailed damselfly) (Eukaryotes > Animals > Insects > other Insecta)
Projected from a reference pathway through KEGG orthologs, so not all of it need apply to this organism.
Class: Metabolism > Metabolism of other amino acids

Pyrimidine degradation, uracil => beta-alanine, thymine => 3-aminoisobutanoate (module M00046, complete in this genome):
1. Uracil <=> 5,6-Dihydrouracil. 5,6-Dihydrouracil + NADP+ <=> Uracil + NADPH + H+ (R00978, EC 1.3.1.2). Catalysed by dihydropyrimidine dehydrogenase (NADP+): su(r) (124170737).
2. 5,6-Dihydrouracil <=> 3-Ureidopropionate. 5,6-Dihydrouracil + H2O <=> 3-Ureidopropionate (R02269, EC 3.5.2.2). Catalysed by dihydropyrimidinase: CRMP (124171937).
3. 3-Ureidopropionate <=> beta-Alanine. 3-Ureidopropionate + H2O <=> beta-Alanine + CO2 + Ammonia (R00905, EC 3.5.1.6). Catalysed by beta-ureidopropionase: pyd3 (124155972).
4. New starting compound: Thymine => (R)-5,6-Dihydrothymine. (R)-5,6-Dihydrothymine + NADP+ <=> Thymine + NADPH + H+ (R01415, EC 1.3.1.2). Catalysed by dihydropyrimidine dehydrogenase (NADP+): su(r).
5. (R)-5,6-Dihydrothymine => (R)-3-Ureidoisobutyrate. (R)-5,6-Dihydrothymine + H2O <=> (R)-3-Ureidoisobutyrate (R03055, EC 3.5.2.2). Catalysed by dihydropyrimidinase: CRMP.
6. (R)-3-Ureidoisobutyrate => (R)-3-Amino-2-methylpropanoate. (R)-3-Ureidoisobutyrate + H2O <=> (R)-3-Amino-2-methylpropanoate + CO2 + Ammonia (R04666, EC 3.5.1.6). Catalysed by beta-ureidopropionase: pyd3.

Malonate semialdehyde pathway, propanoyl-CoA => acetyl-CoA (module M00013, partly present):
1. Propanoyl-CoA <=> Propenoyl-CoA. Electron-transferring flavoprotein + Propanoyl-CoA <=> Reduced electron-transferring flavoprotein + Propenoyl-CoA (R04432, EC 1.3.8.1). Catalysed by butyryl-CoA dehydrogenase: Arc42 (124156179), 124157195. Alternatively: Propanoyl-CoA + Oxygen <=> Propenoyl-CoA + Hydrogen peroxide (R12356, EC 1.3.3.6). Catalysed by acyl-CoA oxidase: ACOX1 (124154036), LOC124158631 (124158631), LOC124158633 (124158633).
2. Propenoyl-CoA <=> 3-Hydroxypropionyl-CoA. 3-Hydroxypropionyl-CoA <=> Propenoyl-CoA + H2O (R03045, EC 4.2.1.17). Catalysed by enoyl-CoA hydratase: Echs1 (124162047); enoyl-CoA hydratase / long-chain 3-hydroxyacyl-CoA dehydrogenase: Mtpalpha (124165834).
3. 3-Hydroxypropionyl-CoA <=> 3-Hydroxypropanoate. 3-Hydroxypropanoate + CoA <=> 3-Hydroxypropionyl-CoA + H2O (R03158, EC 3.1.2.4). Catalysed by 3-hydroxyisobutyryl-CoA hydrolase: Hibch (124160662), LOC124153641 (124153641).
4. 3-Hydroxypropanoate <=> 3-Oxopropanoate. Reaction R01608. No gene is listed for this step.
5. 3-Oxopropanoate => Acetyl-CoA. 3-Oxopropanoate + CoA + NAD+ <=> Acetyl-CoA + CO2 + NADH + H+ (R00705, EC 1.2.1.18, 1.2.1.27). Catalysed by malonate-semialdehyde dehydrogenase (acetylating) / methylmalonate-semialdehyde dehydrogenase: 124153658. Alternatively: 3-Oxopropanoate + CoA + NADP+ <=> Acetyl-CoA + CO2 + NADPH + H+ (R00706, EC 1.2.1.18). Catalysed by malonate-semialdehyde dehydrogenase (acetylating) / methylmalonate-semialdehyde dehydrogenase: 124153658.

Further reactions:
  beta-Alanine <=> 3-Oxopropanoate. beta-Alanine + 2-Oxoglutarate <=> 3-Oxopropanoate + L-Glutamate (R00908, EC 2.6.1.19). Catalysed by 4-aminobutyrate aminotransferase / (S)-3-amino-2-methylpropionate transaminase: Gabat (124169613).
  Carnosine => beta-Alanine + L-Histidine. Carnosine + H2O <=> beta-Alanine + L-Histidine (R01166, EC 3.4.13.18). Catalysed by cytosolic nonspecific dipeptidase: Cndp2 (124159081).
  L-Aspartate => beta-Alanine. L-Aspartate <=> beta-Alanine + CO2 (R00489, EC 4.1.1.11, 4.1.1.15). Catalysed by glutamate decarboxylase: Gad1 (124165146); sulfinoalanine decarboxylase / aspartate 1-decarboxylase: b (124165725), 124168104, 124164567.
  Malonyl-CoA => Acetyl-CoA. Malonyl-CoA <=> Acetyl-CoA + CO2 (R00233, EC 4.1.1.9). Catalysed by malonyl-CoA decarboxylase: LOC124165453 (124165453).
  Spermine => Spermidine + 3-Aminopropanal. Spermine + Oxygen + H2O <=> Spermidine + 3-Aminopropanal + Hydrogen peroxide (R09076, EC 1.5.3.16). Catalysed by spermine oxidase: 124165643.
  3-Aminopropanal => beta-Alanine. 3-Aminopropanal + NAD+ + H2O <=> beta-Alanine + NADH + H+ (R00904, EC 1.2.1.3, 1.2.1.5). Catalysed by aldehyde dehydrogenase (NAD+): Aldh (124166758), 124161275, 124161276, 124162138; aldehyde dehydrogenase (NAD(P)+): Aldh-III (124157607); aldehyde dehydrogenase family 9 member A1: LOC124158770 (124158770); aldehyde dehydrogenase family 7 member A1: Aldh7A1 (124160753).
  4-Aminobutyraldehyde => 4-Aminobutanoate. 4-Aminobutyraldehyde + NAD+ + H2O <=> 4-Aminobutanoate + NADH + H+ (R02549, EC 1.2.1.3). Catalysed by aldehyde dehydrogenase (NAD+): Aldh, 124161275, 124161276, 124162138; aldehyde dehydrogenase family 9 member A1: LOC124158770; aldehyde dehydrogenase family 7 member A1: Aldh7A1.

Modules complete in this genome:
  Pyrimidine degradation, uracil => beta-alanine, thymine => 3-aminoisobutanoate (M00046)
